Organism: Blastococcus aggregatus. Proteins placed by automatic annotation (unreviewed entries).

Sub-pathway: pyridoxal 5'-phosphate from pyridoxine 5'-phosphate
Step 1 of 1: pyridoxal 5'-phosphate synthase (EC 1.4.3.5). Genes: pdxH (SAMN05660748_0733, A0A285V0Z7)
  pyridoxine 5'-phosphate + O2 = pyridoxal 5'-phosphate + H2O2 [RHEA:15149]
  pyridoxamine 5'-phosphate + O2 + H2O = pyridoxal 5'-phosphate + H2O2 + NH4(+) [RHEA:15817]

Pathway: pyridoxal 5'-phosphate salvage (cofactor metabolism) in Blastococcus aggregatus.
